Organism: Carpinus fangiana
Source: MapMan bin assignment (PLAZA 5.0)

Genes assigned to this bin (3):
- Cfa018450
- Cfa004252
- Cfa001412

MapMan bin: Protein homeostasis > ubiquitin-proteasome system > ubiquitin-fold protein conjugation > ubiquitin conjugation (ubiquitylation) > ubiquitin receptor regulatory protein (DA1)
Identifier: 19.2.2.1.6
Parent bin: Protein homeostasis > ubiquitin-proteasome system > ubiquitin-fold protein conjugation > ubiquitin conjugation (ubiquitylation)
